Pyridoxal 5'-phosphate biosynthesis in Lentibacillus persicus

Class: Cofactor biosynthesis. Proteins placed by automatic annotation (unreviewed entries).

Member: pyridoxal 5'-phosphate synthase (glutamine hydrolyzing) (EC 4.3.3.6). Genes: pdxS (SAMN05216238_103272, A0A1I1ULJ4)
  aldehydo-D-ribose 5-phosphate + D-glyceraldehyde 3-phosphate + L-glutamine = pyridoxal 5'-phosphate + L-glutamate + phosphate + 3 H2O + H(+) [RHEA:31507]
Member: pyridoxal 5'-phosphate synthase (glutamine hydrolyzing) (EC 4.3.3.6); glutaminase (EC 3.5.1.2). Genes: pdxT (SAMN05216238_103273, A0A1I1ULK9)
  aldehydo-D-ribose 5-phosphate + D-glyceraldehyde 3-phosphate + L-glutamine = pyridoxal 5'-phosphate + L-glutamate + phosphate + 3 H2O + H(+) [RHEA:31507]
  L-glutamine + H2O = L-glutamate + NH4(+) [RHEA:15889]
